A KEGG organism pathway
Organism: Neisseria leonii (Prokaryotes > Bacteria > Betaproteobacteria > Neisseria)
Projected from a reference pathway through KEGG orthologs, so not all of it need apply to this organism.
Only part of this genome's gene assignments is listed here.

Reaction sequence 1 (genes listed for only part of it)
(1) CO2 + D-Ribulose 1,5-bisphosphate => 3-Phospho-D-glycerate. Reaction R00024.
(2) 3-Phospho-D-glycerate => 3-Phospho-D-glyceroyl phosphate. Reaction R01512.
(3) 3-Phospho-D-glyceroyl phosphate => D-Glyceraldehyde 3-phosphate. D-Glyceraldehyde 3-phosphate + Orthophosphate + NAD+ <=> 3-Phospho-D-glyceroyl phosphate + NADH + H+ (R01061, EC 1.2.1.12). Catalysed by glyceraldehyde 3-phosphate dehydrogenase (phosphorylating): gap (ORY85_07780), gap (ORY85_09370).
(4) D-Glyceraldehyde 3-phosphate <=> Glycerone phosphate (R01015, EC 5.3.1.1). Catalysed by triosephosphate isomerase (TIM): tpiA (ORY85_06595).
(5) D-Glyceraldehyde 3-phosphate + Glycerone phosphate => D-Fructose 1,6-bisphosphate. D-Fructose 1,6-bisphosphate <=> Glycerone phosphate + D-Glyceraldehyde 3-phosphate (R01068, EC 4.1.2.13). Catalysed by fructose-bisphosphate aldolase, class II: fba (ORY85_06925).
(6) D-Fructose 1,6-bisphosphate => D-Fructose 6-phosphate. Reaction R00762.
(7) D-Fructose 6-phosphate + D-Glyceraldehyde 3-phosphate <=> D-Erythrose 4-phosphate + D-Xylulose 5-phosphate (R01067, EC 2.2.1.1). Catalysed by transketolase: tkt (ORY85_01685).
(8) D-Erythrose 4-phosphate + Glycerone phosphate => Sedoheptulose 1,7-bisphosphate. Sedoheptulose 1,7-bisphosphate <=> Glycerone phosphate + D-Erythrose 4-phosphate (R01829, EC 4.1.2.13). Catalysed by fructose-bisphosphate aldolase, class II: fba.
(9) From the product of step 7: D-Erythrose 4-phosphate + D-Fructose 6-phosphate => Sedoheptulose 7-phosphate + D-Glyceraldehyde 3-phosphate. Sedoheptulose 7-phosphate + D-Glyceraldehyde 3-phosphate <=> D-Erythrose 4-phosphate + D-Fructose 6-phosphate (R08575, EC 2.2.1.2). Catalysed by transaldolase: tal (ORY85_08660).
(10) From the product of step 8: Sedoheptulose 1,7-bisphosphate => Sedoheptulose 7-phosphate. Reaction R01845.
(11) Sedoheptulose 7-phosphate + D-Glyceraldehyde 3-phosphate <=> D-Ribose 5-phosphate + D-Xylulose 5-phosphate (R01641, EC 2.2.1.1). Catalysed by transketolase: tkt.
(12) D-Ribose 5-phosphate <=> D-Ribulose 5-phosphate (R01056, EC 5.3.1.6). Catalysed by ribose 5-phosphate isomerase A: rpiA (ORY85_10480).
(13) From the product of step 11: D-Xylulose 5-phosphate => D-Ribulose 5-phosphate. D-Ribulose 5-phosphate <=> D-Xylulose 5-phosphate (R01529, EC 5.1.3.1). Catalysed by ribulose-phosphate 3-epimerase: rpe (ORY85_01840).
(14) D-Ribulose 5-phosphate => D-Ribulose 1,5-bisphosphate. Reaction R01523.

This pathway is Carbon fixation in photosynthetic organisms - Neisseria leonii.
KEGG pathway nln00710
Class: Metabolism > Energy metabolism
